One subsystem of EMBL GEMs Slackia heliotrinireducens DSM 20476, a genome-scale metabolic model of Slackia heliotrinireducens DSM 20476: 3 reactions and 4 genes.
The model file names no subsystems; reactions are grouped by the subsystem or pathway that their identifiers have in BiGG, VMH, KEGG or MetaCyc, so a group may be only a fragment of its pathway.

- D-4'-Phosphopantothenate + CTP + L-Cysteine -> N-((R)-4-Phosphopantothenoyl)-L-cysteine + CDP + H+ + Phosphate in the cytosol. Phosphopantothenate-cysteine ligase (EC 6.3.2.5), encoded by WP_012798450.1 or WP_012799435.1.
- 2 S-Adenosyl-L-methionine + Coproporphyrinogen III + 2 NADPH + 2 Ferredoxin (oxidized form 4:2) -> 2 CO2 + 2 5'-Deoxyadenosine + 2 H+ + 2 L-Methionine + 2 NADP+ + Protoporphyrinogen IX + 2 Ferredoxin (reduced form 4:2) in the cytosol. Oxygen Independent coproporphyrinogen-III oxidase, encoded by WP_083762238.1.
- 2-C-methyl-D-erythritol 2,4-cyclodiphosphate + H+ + Ferredoxin (reduced form 4:2) -> 1-hydroxy-2-methyl-2-(E)-butenyl 4-diphosphate + H2O + Ferredoxin (oxidized form 4:2) in the cytosol. 2C-methyl-D-erythritol 2,4 cyclodiphosphate dehydratase, encoded by WP_012799465.1.

Subsystem: Vitamins and Cofactor Biosynthesis